A KEGG organism pathway
Organism: Janibacter indicus (Prokaryotes > Bacteria > Actinomycetota > Janibacter)
Genes are placed on KEGG's reference pathway by orthology. The organism may not use every step.

## Genes
- ASJ30_07295: hypothetical protein [K03072]
- ASJ30_07300: preprotein translocase subunit SecF [K03074]
- ASJ30_02710: preprotein translocase subunit SecE [K03073]
- ASJ30_08295: preprotein translocase subunit SecG [K03075]
- ASJ30_02920: preprotein translocase subunit SecY [K03076]
- ASJ30_07290: preprotein translocase subunit YajC [K03210]
- ASJ30_16345: preprotein translocase YidC [K03217]
- ASJ30_11075: preprotein translocase subunit SecA [K03070; EC 7.4.2.8]
- ASJ30_04920: signal recognition particle-docking protein FtsY [K03110]
- ASJ30_04955: signal recognition particle [K03106; EC 3.6.5.4]
- ASJ30_07840: preprotein translocase subunit TatA [K03116]
- ASJ30_03500: hypothetical protein [K03117]
- ASJ30_07835: preprotein translocase subunit TatC [K03118]

The pathway described above: Bacterial secretion system - Janibacter indicus
KEGG pathway jte03070
Class: Environmental Information Processing > Membrane transport

Gram-negative bacteria secrete a wide range of proteins whose functions include biogenesis of organelles, such as pilli and flagella, nutrient acquisition, virulence, and efflux of drugs and other toxins. Six distinct secretion systems have been shown to mediate protein export through the inner and outer membranes of Gram-negative bacteria. These pathways are highly conserved throughout the Gram-negative bacterial species. In Gram-positive bacteria, secreted proteins are commonly translocated across the single membrane by the Sec pathway or the two-arginine (Tat) pathway.
